L-arginine biosynthesis in Tetraodon nigroviridis

Class: Amino-acid biosynthesis. Proteins placed by automatic annotation (unreviewed entries).

Other members. Genes: ASS1 (H3CGR7)
